Oryza sativa japonica: enzymatic reactions outside pathways, EC 4.4

Source: OryzaCyc

Reactions:
- Donor-H2 + L-selenocysteine => L-alanine + selenide + Acceptor + 2 H+ (EC 4.4.1.16; SELENOCYSTEINE-LYASE-RXN)
   enzyme: selenocysteine lyase, encoded by Os12g0191300, Os11g0209900, Os12g0287300, Os12g0190400
- Apo-beta-C-phycoerythrins + (3E)-phycoerythrobilin => beta-C-phycoerythrins-PEB84 (EC 4.4.1.29; RXN-15998)
   enzyme: phycobiliprotein cysteine-84 phycobilin lyase, encoded by Os11g0524300
- methiin => methanesulfenate + 2-aminoprop-2-enoate (EC 4.4.1.4; RXN-16176)
   enzyme: alliin lyase, encoded by Os01g0717400, Os01g0717700
- L-methionine + H2O => methanethiol + 2-oxobutanoate + ammonium (EC 4.4.1.11; METHIONINE-GAMMA-LYASE-RXN)
   enzyme: methionine gamma-lyase, encoded by Os10g0517500
- Apo-beta-Allophycocyanins + (2R,3E)-phycocyanobilin => Beta-Allophycocyanins-PCB84 (EC 4.4.1.29; RXN-15995)
   enzyme: phycobiliprotein cysteine-84 phycobilin lyase, encoded by Os11g0524300
- ethiin => ethylsulfenate + 2-aminoprop-2-enoate + H+ (EC 4.4.1.4; RXN-8916)
   enzyme: alliin lyase, encoded by Os01g0717400, Os01g0717700
- an L-cysteine-S-conjugate + H2O => a thiol + pyruvate + ammonium (EC 4.4.1.13; RXN-6763)
   enzyme: cysteine-S-conjugate beta-lyase, encoded by Os06g0176900, Os06g0175800
- Apo-alpha-Allophycocyanins + (2R,3E)-phycocyanobilin => Alpha-Allophycocyanins-PCB84 (EC 4.4.1.29; RXN-15996)
   enzyme: phycobiliprotein cysteine-84 phycobilin lyase, encoded by Os11g0524300
- leukotriene A4 + glutathione => leukotriene C4 (EC 4.4.1.20; LEUKOTRIENE-C4-SYNTHASE-RXN)
   enzyme: leukotriene-C4 synthase, encoded by Os03g0709000
- petiveriin => phenylmethanesulfenate + 2-aminoprop-2-enoate + H+ (EC 4.4.1.4; RXN-11524)
   enzyme: alliin lyase, encoded by Os01g0198900, Os01g0199300, Os05g0201700, Os01g0724700, Os05g0202300
- Apo-beta-C-Phycocyanins + (2R,3E)-phycocyanobilin => Beta-C-phycocyanin-PCB82 (EC 4.4.1.29; RXN-15991)
   enzyme: phycobiliprotein cysteine-84 phycobilin lyase, encoded by Os11g0524300
- D-cysteine + H2O => ammonium + pyruvate + hydrogen sulfide (EC 4.4.1.15; DCYSDESULF-RXN)
   enzyme: D-cysteine desulfhydrase, encoded by Os02g0773300, Os01g0695600
- Apo-beta-Phycoerythrocyanins + (2R,3E)-phycocyanobilin => Beta-Phycoerythrocyanins-PCB84 (EC 4.4.1.29; RXN-15993)
   enzyme: phycobiliprotein cysteine-84 phycobilin lyase, encoded by Os11g0524300
- (+)-trans-isoalliin => (E)-prop-1-en-1-SO-peroxol + 2-aminoprop-2-enoate + H+ (EC 4.4.1.4; RXN-8909)
   enzyme: alliin lyase, encoded by Os01g0717400, Os01g0717700
